Citrate cycle (TCA cycle) - Glaciihabitans sp. INWT7
KEGG pathway gln00020
Organism: Glaciihabitans sp. INWT7 (Prokaryotes > Bacteria > Actinomycetota > Glaciihabitans)
Genes are placed on KEGG's reference pathway by orthology. The organism may not use every step.
Class: Metabolism > Carbohydrate metabolism

The citrate cycle (TCA cycle, Krebs cycle) is an important aerobic pathway for the final steps of the oxidation of carbohydrates and fatty acids. The cycle starts with acetyl-CoA, the activated form of acetate, derived from glycolysis and pyruvate oxidation for carbohydrates and from beta oxidation of fatty acids. The two-carbon acetyl group in acetyl-CoA is transferred to the four-carbon compound of oxaloacetate to form the six-carbon compound of citrate. In a series of reactions two carbons in citrate are oxidized to CO2 and the reaction pathway supplies NADH for use in the oxidative phosphorylation and other metabolic processes. The pathway also supplies important precursor metabolites including 2-oxoglutarate. At the end of the cycle the remaining four-carbon part is transformed back to oxaloacetate. According to the genome sequence data, many organisms seem to lack genes for the full cycle, but contain genes for specific segments.

[Citrate cycle (TCA cycle, Krebs cycle) (module M00009, complete in this genome)]
1. Acetyl-CoA + Oxaloacetate <=> Citrate. Citrate + CoA <=> Acetyl-CoA + H2O + Oxaloacetate (R00351, EC 2.3.3.1). Catalysed by citrate synthase: F1C58_11925.
2. Citrate <=> Isocitrate. Citrate <=> cis-Aconitate + H2O (R01325, EC 4.2.1.3). Catalysed by aconitate hydratase: acnA (F1C58_08510). Then: Isocitrate <=> cis-Aconitate + H2O (R01900, EC 4.2.1.3). Catalysed by aconitate hydratase: acnA. Alternatively: Citrate <=> Isocitrate (R01324, EC 4.2.1.3). Catalysed by aconitate hydratase: acnA.
3. Isocitrate => 2-Oxoglutarate. Isocitrate + NADP+ <=> Oxalosuccinate + NADPH + H+ (R01899, EC 1.1.1.42). Catalysed by isocitrate dehydrogenase: F1C58_13815. Then: Oxalosuccinate <=> 2-Oxoglutarate + CO2 (R00268, EC 1.1.1.42). Catalysed by isocitrate dehydrogenase: F1C58_13815. Alternatively: Isocitrate + NADP+ <=> 2-Oxoglutarate + CO2 + NADPH + H+ (R00267, EC 1.1.1.42). Catalysed by isocitrate dehydrogenase: F1C58_13815.
4. 2-Oxoglutarate + Enzyme N6-(lipoyl)lysine => [Dihydrolipoyllysine-residue succinyltransferase] S-succinyldihydrolipoyllysine. 2-Oxoglutarate + Thiamin diphosphate <=> 3-Carboxy-1-hydroxypropyl-ThPP + CO2 (R00621, EC 1.2.4.2). Catalysed by multifunctional 2-oxoglutarate metabolism enzyme: F1C58_05040. Then: 3-Carboxy-1-hydroxypropyl-ThPP + Enzyme N6-(lipoyl)lysine <=> [Dihydrolipoyllysine-residue succinyltransferase] S-succinyldihydrolipoyllysine + Thiamin diphosphate (R03316, EC 1.2.4.2). Catalysed by multifunctional 2-oxoglutarate metabolism enzyme: F1C58_05040. Alternatively: 2-Oxoglutarate + Enzyme N6-(lipoyl)lysine <=> [Dihydrolipoyllysine-residue succinyltransferase] S-succinyldihydrolipoyllysine + CO2 (R01700, EC 1.2.4.2). Catalysed by multifunctional 2-oxoglutarate metabolism enzyme: F1C58_05040.
5. [Dihydrolipoyllysine-residue succinyltransferase] S-succinyldihydrolipoyllysine <=> Succinyl-CoA + Enzyme N6-(dihydrolipoyl)lysine. Succinyl-CoA + Enzyme N6-(dihydrolipoyl)lysine <=> CoA + [Dihydrolipoyllysine-residue succinyltransferase] S-succinyldihydrolipoyllysine (R02570, EC 2.3.1.61). Catalysed by multifunctional 2-oxoglutarate metabolism enzyme: F1C58_05040.
6. Enzyme N6-(dihydrolipoyl)lysine <=> Enzyme N6-(lipoyl)lysine. Enzyme N6-(dihydrolipoyl)lysine + NAD+ <=> Enzyme N6-(lipoyl)lysine + NADH + H+ (R07618, EC 1.8.1.4). Catalysed by dihydrolipoyl dehydrogenase: lpdA (F1C58_08605).
7. Succinyl-CoA <=> Succinate. ATP + Succinate + CoA <=> ADP + Orthophosphate + Succinyl-CoA (R00405, EC 6.2.1.5). Catalysed by succinyl-CoA synthetase alpha subunit: sucD (F1C58_13875); succinyl-CoA synthetase beta subunit: sucC (F1C58_13880).
8. Succinate <=> Fumarate. Quinone + Succinate <=> Hydroquinone + Fumarate (R02164, EC 1.3.5.1). Catalysed by succinate dehydrogenase flavoprotein subunit: F1C58_02770; succinate dehydrogenase iron-sulfur subunit: F1C58_02765; succinate dehydrogenase cytochrome b subunit: sdhC (F1C58_02780); succinate dehydrogenase membrane anchor subunit: F1C58_02775.
9. Fumarate <=> (S)-Malate. (S)-Malate <=> Fumarate + H2O (R01082, EC 4.2.1.2). Catalysed by fumarate hydratase, class II: F1C58_12195.
10. (S)-Malate => Oxaloacetate. (S)-Malate + NAD+ <=> Oxaloacetate + NADH + H+ (R00342, EC 1.1.1.37). Catalysed by malate dehydrogenase: F1C58_07155. Alternatively: (S)-Malate + Quinone <=> Oxaloacetate + Hydroquinone (R00361, EC 1.1.5.4). Catalysed by malate dehydrogenase (quinone): F1C58_02190.

[Pyruvate oxidation, pyruvate => acetyl-CoA (module M00307, complete in this genome)]
1. Pyruvate + Thiamin diphosphate => 2-(alpha-Hydroxyethyl)thiamine diphosphate. Pyruvate + Thiamin diphosphate <=> 2-(alpha-Hydroxyethyl)thiamine diphosphate + CO2 (R00014, EC 1.2.4.1). Catalysed by pyruvate dehydrogenase E1 component: aceE (F1C58_08795).
2. 2-(alpha-Hydroxyethyl)thiamine diphosphate + Enzyme N6-(lipoyl)lysine <=> [Dihydrolipoyllysine-residue acetyltransferase] S-acetyldihydrolipoyllysine + Thiamin diphosphate (R03270, EC 1.2.4.1). Catalysed by pyruvate dehydrogenase E1 component: aceE.
3. [Dihydrolipoyllysine-residue acetyltransferase] S-acetyldihydrolipoyllysine <=> Acetyl-CoA + Enzyme N6-(dihydrolipoyl)lysine. Acetyl-CoA + Enzyme N6-(dihydrolipoyl)lysine <=> CoA + [Dihydrolipoyllysine-residue acetyltransferase] S-acetyldihydrolipoyllysine (R02569, EC 2.3.1.12). Catalysed by pyruvate dehydrogenase E2 component (dihydrolipoyllysine-residue acetyltransferase): sucB (F1C58_08610), F1C58_02135.
* Alternative to steps 1-3: Pyruvate => Acetyl-CoA. Pyruvate + CoA + NAD+ <=> Acetyl-CoA + CO2 + NADH + H+ (R00209, EC 1.2.1.104). Catalysed by pyruvate dehydrogenase E1 component: aceE; dihydrolipoyl dehydrogenase: lpdA; pyruvate dehydrogenase E2 component (dihydrolipoyllysine-residue acetyltransferase): sucB, F1C58_02135.
4. Enzyme N6-(dihydrolipoyl)lysine <=> Enzyme N6-(lipoyl)lysine. Reaction R07618 (lpdA), as in step 6 of module M00009.

[Further reactions]
* Oxaloacetate => Phosphoenolpyruvate. GTP + Oxaloacetate <=> GDP + Phosphoenolpyruvate + CO2 (R00431, EC 4.1.1.32). Catalysed by phosphoenolpyruvate carboxykinase (GTP): F1C58_05265.
* Oxaloacetate => Phosphoenolpyruvate. ITP + Oxaloacetate <=> IDP + Phosphoenolpyruvate + CO2 (R00726, EC 4.1.1.32). Catalysed by phosphoenolpyruvate carboxykinase (GTP): F1C58_05265.
* Pyruvate => Oxaloacetate. ATP + Pyruvate + HCO3- <=> ADP + Orthophosphate + Oxaloacetate (R00344, EC 6.4.1.1). Catalysed by pyruvate carboxylase: F1C58_06605.

[Compounds on the reference map, across all species]
Pyruvate; Acetyl-CoA; 2-Oxoglutarate; Oxaloacetate; Succinate; Thiamin diphosphate; Phosphoenolpyruvate; Succinyl-CoA; Fumarate; (S)-Malate; Citrate; Isocitrate; cis-Aconitate; 2-(alpha-Hydroxyethyl)thiamine diphosphate; Oxalosuccinate; 3-Carboxy-1-hydroxypropyl-ThPP; Enzyme N6-(lipoyl)lysine; Enzyme N6-(dihydrolipoyl)lysine; [Dihydrolipoyllysine-residue succinyltransferase] S-succinyldihydrolipoyllysine; [Dihydrolipoyllysine-residue acetyltransferase] S-acetyldihydrolipoyllysine

[Modules complete in this genome]
* Citrate cycle, first carbon oxidation, oxaloacetate => 2-oxoglutarate (M00010)
* Citrate cycle, second carbon oxidation, 2-oxoglutarate => oxaloacetate (M00011)
* Gluconeogenesis, oxaloacetate => fructose-6P (M00003)
* Citrate cycle (TCA cycle, Krebs cycle) (M00009)
* Pyruvate oxidation, pyruvate => acetyl-CoA (M00307)
* Methylcitrate cycle (M00982)

[Related pathways]
* Glycolysis / Gluconeogenesis; Ascorbate and aldarate metabolism; Fatty acid biosynthesis; Fatty acid degradation; Oxidative phosphorylation; Arginine biosynthesis; Alanine, aspartate and glutamate metabolism; Valine, leucine and isoleucine degradation; Tyrosine metabolism; D-Amino acid metabolism; Glyoxylate and dicarboxylate metabolism
